Organism: Clostridium collagenovorans DSM 3089. Proteins placed by automatic annotation (unreviewed entries).

Sub-pathway: malonyl-CoA from acetyl-CoA
Step 1 of 1: biotin carboxylase (EC 6.3.4.14). Genes: SAMN02745196_02124 (A0A1M5X967)
  N(6)-biotinyl-L-lysyl-[protein] + hydrogencarbonate + ATP = N(6)-carboxybiotinyl-L-lysyl-[protein] + ADP + phosphate + H(+) [RHEA:13501]
Step 1 of 1: acetyl-CoA carboxytransferase (EC 2.1.3.15). Genes: accA (SAMN02745196_02122, A0A1M5X927), accD (SAMN02745196_02123, A0A1M5X952)
  N(6)-carboxybiotinyl-L-lysyl-[protein] + acetyl-CoA = N(6)-biotinyl-L-lysyl-[protein] + malonyl-CoA [RHEA:54728]

Pathway: malonyl-CoA biosynthesis (lipid metabolism) in Clostridium collagenovorans DSM 3089.
